Gluconeogenesis in Mediterraneibacter gnavus CC55_001C

Class: Carbohydrate biosynthesis. Proteins placed by automatic annotation (unreviewed entries).

Member: fructose-bisphosphatase (EC 3.1.3.11). Genes: fbp (HMPREF1201_00825, A0A829NMB1)
  beta-D-fructose 1,6-bisphosphate + H2O = beta-D-fructose 6-phosphate + phosphate [RHEA:11064]
Member: glucose-6-phosphate isomerase (EC 5.3.1.9). Genes: pgi (HMPREF1201_01887, A0A829NL04)
  alpha-D-glucose 6-phosphate = beta-D-fructose 6-phosphate [RHEA:11816]
Member: triose-phosphate isomerase (EC 5.3.1.1). Genes: tpiA (HMPREF1201_02557, A0A829NQ31)
  D-glyceraldehyde 3-phosphate = dihydroxyacetone phosphate [RHEA:18585]
Member: phosphoenolpyruvate carboxykinase (ATP) (EC 4.1.1.49). Genes: pckA (HMPREF1201_01544, A0A829NQ28)
  oxaloacetate + ATP = phosphoenolpyruvate + ADP + CO2 [RHEA:18617]
Member: L-serine ammonia-lyase (EC 4.3.1.17). Genes: HMPREF1201_02422 (A0A829NT18)
  L-serine = pyruvate + NH4(+) [RHEA:19169]
